Type II secretion/Type IV pili in Verminephrobacter eiseniae EF01-2

Genome GCF_000015565.1 (Betaproteobacteria); 22 of 27 orthologous groups present.

- FimT, Type IV pilus assembly protein FimT or FimU (COG4970): VEIS_RS03365 (WP_232287830.1, 154 aa), VEIS_RS13780 (WP_232287689.1, 191 aa), VEIS_RS18535 (WP_011811526.1, 222 aa), VEIS_RS24615 (WP_011808300.1, 218 aa)
- GspD, Type II/type III secretion systems/type IV pilus secretin GspD/PulD/PilQ/YscC/InvG/EscC/HrcC,GspD/ SctC family (COG1450): VEIS_RS03330 (WP_157048385.1, 764 aa), VEIS_RS17110 (WP_011811240.1, 740 aa), VEIS_RS17940 (WP_011811409.1, 586 aa)
- GspE, Type II secretion system/type IV pilus assembly ATPase GspE/PulE/PilB (COG2804): VEIS_RS03380 (WP_011808484.1, 578 aa), VEIS_RS07890 (WP_011809385.1, 616 aa), VEIS_RS08545 (WP_011809516.1, 462 aa), VEIS_RS17925 (WP_198137892.1, 576 aa), VEIS_RS18965 (WP_041950195.1, 578 aa), VEIS_RS19465 (WP_011811712.1, 597 aa)
- GspF, Type II secretion system/type IV pilus membrane platform protein GspF/PulF/PilC (COG1459): VEIS_RS03375 (WP_011808483.1, 416 aa), VEIS_RS07945 (WP_011809396.1, 412 aa), VEIS_RS18970 (WP_011811614.1, 407 aa), VEIS_RS29885 (WP_011811405.1, 413 aa)
- GspL, Type II secretion system/type IV pilus alignment protein GspL/PulL/PilM (COG4972): VEIS_RS00115 (WP_011807834.1, 359 aa)
- GspM, Type II secretion system/type IV pilus alignment protein GspM/PulM/PilN (COG3166): VEIS_RS00110 (WP_011807833.1, 207 aa), VEIS_RS03345 (WP_011808477.1, 382 aa)
- GspN, Type II secretion system protein GspN/PulN (COG6001): VEIS_RS17105 (WP_011811239.1, 267 aa)
- GspO, Type II secretion system/type IV prepilin peptidase GspO/PulO/PilD (COG1989): VEIS_RS18975 (WP_011811615.1, 294 aa)
- GspO, Type II secretion system/type IV prepilin peptidase GspO/PulO/PilD (COG2165): VEIS_RS03360 (WP_011808480.1, 135 aa), VEIS_RS03370 (WP_049774027.1, 134 aa), VEIS_RS17070 (WP_041950126.1, 150 aa), VEIS_RS17075 (WP_011811233.1, 162 aa), VEIS_RS17080 (WP_011811234.1, 119 aa)
- ComE, Type II secretion system/DNA uptake membrane channel ComE/HofQ (COG4796): VEIS_RS00095 (WP_049773765.1, 704 aa)
- PulJ, Type II secretion system protein PulJ/XcpW (COG4795): VEIS_RS03355 (WP_041949780.1, 223 aa), VEIS_RS17085 (WP_232287956.1, 206 aa)
- PilO, Type II secretion system/type IV pilus alignment protein PilO (COG3167): VEIS_RS00105 (WP_011807832.1, 223 aa)
- FimV, Type IV pilus assembly protein FimV (COG3170): VEIS_RS23610 (WP_157048652.1, 939 aa)
- PilA, Type IV pilus major pilin PilA (COG4969): VEIS_RS23170 (WP_011812452.1, 179 aa), VEIS_RS27295 (WP_269667647.1, 184 aa)
- PilE, Type IV pilus minor pilin/pseudopilin PilE (COG4968): VEIS_RS02455 (WP_011808305.1, 159 aa), VEIS_RS13775 (WP_011810560.1, 153 aa), VEIS_RS18510 (WP_011811521.1, 164 aa)
- PilF, Type IV pilus assembly pilotin PilF, contains TPR repeats (COG3063): VEIS_RS00420 (WP_232287986.1, 257 aa), VEIS_RS21285 (WP_011812087.1, 727 aa)
- PilJ, PilJ domain of type IV pilus chemoreceptor PilJ (COG6004): VEIS_RS14675 (WP_011810746.1, 767 aa)
- PilT, Type IV pilus retraction ATPase PilT/PilU (COG2805): VEIS_RS08235 (WP_011809450.1, 347 aa)
- PilV, Type IV pilus minor pilin/pseudopilin PilV (COG4967): VEIS_RS13755 (WP_232287688.1, 248 aa), VEIS_RS25315 (WP_157048679.1, 215 aa), VEIS_RS26850 (WP_083758672.1, 225 aa)
- PilW, Type IV pilus minor pilin/pseudopilin PilW (COG4966): VEIS_RS02440 (WP_011808302.1, 353 aa), VEIS_RS13760 (WP_265259899.1, 348 aa), VEIS_RS18525 (WP_011811524.1, 382 aa)
- PilX, Type IV pilus assembly protein PilX (COG4726): VEIS_RS02445 (WP_157048369.1, 253 aa), VEIS_RS13765 (WP_041950037.1, 199 aa), VEIS_RS18520 (WP_049773966.1, 258 aa)
- PilY1, Type IV pilus tip-associated adhesin PilY1 (COG3419): VEIS_RS02450 (WP_041950442.1, 1671 aa), VEIS_RS05290 (WP_232287852.1, 1331 aa), VEIS_RS07320 (WP_232287874.1, 1574 aa), VEIS_RS08280 (WP_232287880.1, 1331 aa), VEIS_RS13770 (WP_011810559.1, 1517 aa), VEIS_RS15300 (WP_011810873.1, 1717 aa), VEIS_RS18515 (WP_232287742.1, 1691 aa)
Not found in this genome: EpsS (COG6003), GspC (COG3031), GspS (COG6002), PilX2 (COG6006), PilY2 (COG6005)
